IMP biosynthesis via de novo pathway in Levilactobacillus suantsaiihabitans

Class: Purine metabolism. Proteins placed by automatic annotation (unreviewed entries).

Sub-pathway: IMP from 5-formamido-1-(5-phospho-D-ribosyl)imidazole-4-carboxamide
Step 1 of 1: IMP cyclohydrolase (EC 3.5.4.10); phosphoribosylaminoimidazolecarboxamide formyltransferase (EC 2.1.2.3). Genes: purH (EGT51_02660, A0A4Z0JBF5)
  IMP + H2O = 5-formamido-1-(5-phospho-D-ribosyl)imidazole-4-carboxamide [RHEA:18445]
  (6R)-10-formyltetrahydrofolate + 5-amino-1-(5-phospho-beta-D-ribosyl)imidazole-4-carboxamide = 5-formamido-1-(5-phospho-D-ribosyl)imidazole-4-carboxamide + (6S)-5,6,7,8-tetrahydrofolate [RHEA:22192]

Sub-pathway: N(1)-(5-phospho-D-ribosyl)glycinamide from 5-phospho-alpha-D-ribose 1-diphosphate
Step 1 of 2: amidophosphoribosyltransferase (EC 2.4.2.14). Genes: purF (EGT51_09830, A0A4Z0J7Q4)
  5-phospho-beta-D-ribosylamine + L-glutamate + diphosphate = 5-phospho-alpha-D-ribose 1-diphosphate + L-glutamine + H2O [RHEA:14905]
Step 2 of 2: phosphoribosylamine--glycine ligase (EC 6.3.4.13). Genes: purD (EGT51_09815, A0A4Z0J996)
  5-phospho-beta-D-ribosylamine + glycine + ATP = N(1)-(5-phospho-beta-D-ribosyl)glycinamide + ADP + phosphate + H(+) [RHEA:17453]

Sub-pathway: N(2)-formyl-N(1)-(5-phospho-D-ribosyl)glycinamide from N(1)-(5-phospho-D-ribosyl)glycinamide (10-formyl THF route)
Step 1 of 1: phosphoribosylglycinamide formyltransferase 1 (EC 2.1.2.2). Genes: purN (EGT51_09820, A0A4Z0J7C0)
  N(1)-(5-phospho-beta-D-ribosyl)glycinamide + (6R)-10-formyltetrahydrofolate = N(2)-formyl-N(1)-(5-phospho-beta-D-ribosyl)glycinamide + (6S)-5,6,7,8-tetrahydrofolate + H(+) [RHEA:15053]

Sub-pathway: 5-amino-1-(5-phospho-D-ribosyl)imidazole from N(2)-formyl-N(1)-(5-phospho-D-ribosyl)glycinamide
Step 1 of 2: phosphoribosylformylglycinamidine synthase (EC 6.3.5.3). Genes: purS (EGT51_09845, A0A4Z0J6A3), purL (EGT51_09835, A0A4Z0J854)
  N(2)-formyl-N(1)-(5-phospho-beta-D-ribosyl)glycinamide + L-glutamine + ATP + H2O = 2-formamido-N(1)-(5-O-phospho-beta-D-ribosyl)acetamidine + L-glutamate + ADP + phosphate + H(+) [RHEA:17129]
Step 1 of 2: phosphoribosylformylglycinamidine synthase (EC 6.3.5.3); glutaminase (EC 3.5.1.2). Genes: purQ (EGT51_09840, A0A4Z0J9M4)
  N(2)-formyl-N(1)-(5-phospho-beta-D-ribosyl)glycinamide + L-glutamine + ATP + H2O = 2-formamido-N(1)-(5-O-phospho-beta-D-ribosyl)acetamidine + L-glutamate + ADP + phosphate + H(+) [RHEA:17129]
  L-glutamine + H2O = L-glutamate + NH4(+) [RHEA:15889]
Step 2 of 2: phosphoribosylformylglycinamidine cyclo-ligase (EC 6.3.3.1). Genes: purM (EGT51_09825, A0A4Z0J6B8)
  2-formamido-N(1)-(5-O-phospho-beta-D-ribosyl)acetamidine + ATP = 5-amino-1-(5-phospho-beta-D-ribosyl)imidazole + ADP + phosphate + H(+) [RHEA:23032]

Sub-pathway: 5-amino-1-(5-phospho-D-ribosyl)imidazole-4-carboxylate from 5-amino-1-(5-phospho-D-ribosyl)imidazole (N5-CAIR route)
Step 1 of 2: 5-(carboxyamino)imidazole ribonucleotide synthase (EC 6.3.4.18). Genes: purK (EGT51_09855, A0A4Z0J8Q9)
  5-amino-1-(5-phospho-beta-D-ribosyl)imidazole + hydrogencarbonate + ATP = 5-carboxyamino-1-(5-phospho-D-ribosyl)imidazole + ADP + phosphate + 2 H(+) [RHEA:19317]
Step 2 of 2: 5-(carboxyamino)imidazole ribonucleotide mutase (EC 5.4.99.18). Genes: purE (EGT51_09860, A0A4Z0JAG7)
  5-carboxyamino-1-(5-phospho-D-ribosyl)imidazole + H(+) = 5-amino-1-(5-phospho-D-ribosyl)imidazole-4-carboxylate [RHEA:13193]

Sub-pathway: 5-amino-1-(5-phospho-D-ribosyl)imidazole-4-carboxamide from 5-amino-1-(5-phospho-D-ribosyl)imidazole-4-carboxylate
Step 1 of 2: phosphoribosylaminoimidazolesuccinocarboxamide synthase (EC 6.3.2.6). Genes: purC (EGT51_09850, A0A4Z0J6I0)
  5-amino-1-(5-phospho-D-ribosyl)imidazole-4-carboxylate + L-aspartate + ATP = (2S)-2-[5-amino-1-(5-phospho-beta-D-ribosyl)imidazole-4-carboxamido]succinate + ADP + phosphate + 2 H(+) [RHEA:22628]
Step 2 of 2: adenylosuccinate lyase (EC 4.3.2.2). Genes: purB (EGT51_01865, A0A4Z0JEQ5)
  N(6)-(1,2-dicarboxyethyl)-AMP = fumarate + AMP [RHEA:16853]
  (2S)-2-[5-amino-1-(5-phospho-beta-D-ribosyl)imidazole-4-carboxamido]succinate = 5-amino-1-(5-phospho-beta-D-ribosyl)imidazole-4-carboxamide + fumarate [RHEA:23920]
